# Cocaine addiction - Ailuropoda melanoleuca (giant panda)
KEGG pathway aml05030
Organism: Ailuropoda melanoleuca (giant panda) (Eukaryotes > Animals > Mammals > Carnivora)
Derived from the reference map by orthology, which does not show that the pathway is active here.
Class: Human Diseases > Substance dependence

[Interactions and regulation (reference wiring, genes placed by orthology)]
  L-Glutamate activates GRM3/GRM2.
  GRM3/GRM2 activates GNAI3/GNAI2/GNAI1.
  GNAI3/GNAI2/GNAI1 inhibits ADCY5.
  ADCY5 activates 3',5'-Cyclic AMP.
  3',5'-Cyclic AMP activates PRKX/PRKACA/PRKACB.
  Dopamine activates DRD1 and DRD2.
  DRD2 activates GNAI3/GNAI2/GNAI1.
  DRD1 activates 100469231 [GNAS]/100473680 [GNAS].
  100469231 [GNAS]/100473680 [GNAS] activates ADCY5.
  Cocaine (USP) inhibits SLC6A3.
  PRKX/PRKACA/PRKACB activates CREB1 group (CREB1, ATF2, ATF4, CREB3L3, CREB3L1, CREB3, CREB3L2, CREB3L4, CREB5, ATF6B).
  CREB1 group induces expression of PDYN and BDNF.
  GPSM1 inhibits GNAI3/GNAI2/GNAI1.
  RGS9 inhibits GNAI3/GNAI2/GNAI1.
  GRIN1 group (GRIN1, GRIN2A, GRIN2B, GRIN2C, GRIN2D, GRIN3A, GRIN3B) binds DLG4.
  CDK5R1 binds CDK5.
  CDK5 activates DLG4 and PPP1R1B by phosphorylation.
  PPP1R1B inhibits PRKX/PRKACA/PRKACB.
  The complex of JUN + FOSB induces expression of GRIA2, NFKB1/RELA and CDK5.

[Genes]
  MAOB (100468604): amine oxidase [flavin-containing] B-like [K00274; EC 1.4.3.4]
  MAOA (100468852): amine oxidase [flavin-containing] A-like [K00274; EC 1.4.3.4]
  TH (100483681): tyrosine 3-monooxygenase-like [K00501; EC 1.14.16.2]
  DDC (100475392): dopa decarboxylase (aromatic L-amino acid decarboxylase) [K01593; EC 4.1.1.28, 4.1.1.105]
  CDK5 (100483328): cyclin-dependent-like kinase 5 [K02090; EC 2.7.11.22]
  NFKB1 (100467906): nuclear factor NF-kappa-B p105 subunit [K02580]
  DRD1 (100480500): D(1A) dopamine receptor-like [K04144]
  DRD2 (100468533): D(2) dopamine receptor-like [K04145]
  PRKX (100467490): serine/threonine-protein kinase PRKX-like [K04345; EC 2.7.11.11]
  PRKACA (100468252): cAMP-dependent protein kinase catalytic subunit alpha-like [K04345; EC 2.7.11.11]
  PRKACB (100469628): cAMP-dependent protein kinase catalytic subunit beta-like [K04345; EC 2.7.11.11]
  BDNF (100467162): LOW QUALITY PROTEIN: brain-derived neurotrophic factor [K04355]
  ATF4 (100476284): cyclic AMP-dependent transcription factor ATF-4-like [K04374]
  JUN (100483834): transcription factor AP-1-like [K04448]
  ATF2 (100474135): activating transcription factor 2 [K04450]
  GRM3 (100474356): glutamate receptor, metabotropic 3 [K04605, K04606]
  GRM2 (100475146): glutamate receptor, metabotropic 2 [K04605]
  GNAI3 (100466408): guanine nucleotide-binding protein G(i) subunit alpha [K04630]
  GNAI2 (100471767): guanine nucleotide binding protein (G protein), alpha inhibiting activity polypeptide 2 [K04630]
  GNAI1 (100484933): guanine nucleotide-binding protein G(i) subunit alpha-1-like [K04630]
  100469231: neuroendocrine secretory protein 55 [K04632]
  100473680: guanine nucleotide-binding protein G(s) subunit alpha isoforms XLas-like [K04632]
  RELA (100480158): transcription factor p65-like [K04735]
  SLC6A3 (100478402): sodium-dependent dopamine transporter [K05036]
  GRIA2 (100480171): glutamate receptor, ionotropic, AMPA 2 [K05198]
  GRIN1 (100465687): glutamate receptor, ionotropic, N-methyl D-aspartate 1 [K05208]
  GRIN2A (100469843): glutamate [NMDA] receptor subunit epsilon-1-like [K05209]
  GRIN2B (100466153): glutamate [NMDA] receptor subunit epsilon-2-like [K05210]
  GRIN2C (100475562): glutamate [NMDA] receptor subunit epsilon-3-like [K05211]
  GRIN2D (100473622): glutamate [NMDA] receptor subunit epsilon-4-like [K05212]
  GRIN3A (100474487): glutamate [NMDA] receptor subunit 3A-like [K05213]
  GRIN3B (100484451): LOW QUALITY PROTEIN: glutamate receptor ionotropic, NMDA 3B [K05214]
  CREB1 (100477711): cyclic AMP-responsive element-binding protein 1-like [K05870]
  ADCY5 (100482519): adenylate cyclase 5 [K08045; EC 4.6.1.1]
  SLC18A1 (100463950): chromaffin granule amine transporter isoform X1 [K08155]
  SLC18A2 (100473870): synaptic vesicular amine transporter [K08155]
  FOSB (100480695): protein fosB [K09029]
  CREB5 (100474261): cyclic AMP-responsive element-binding protein 5-like [K09047]
  CREB3L3 (100465448): cyclic AMP-responsive element-binding protein 3-like protein 3-like [K09048]
  CREB3L1 (100470867): cyclic AMP-responsive element-binding protein 3-like protein 1-like [K09048]
  CREB3 (100472104): cyclic AMP-responsive element-binding protein 3-like [K09048]
  CREB3L2 (100483482): cAMP responsive element binding protein 3-like 2 [K09048]
  CREB3L4 (100484531): cyclic AMP-responsive element-binding protein 3-like protein 4-like [K09048]
  ATF6B (100476017): activating transcription factor 6 beta [K09049]
  CDK5R1 (100473330): cyclin-dependent kinase 5 activator 1 [K11716]
  DLG4 (100479751): disks large homolog 4-like [K11828]
  RGS9 (105238693): regulator of G-protein signaling 9 [K13765]
  PPP1R1B (100482793): protein phosphatase 1 regulatory subunit 1B [K15494]
  GPSM1 (100467428): G-protein signaling modulator 1 [K15839]
  PDYN (100472600): LOW QUALITY PROTEIN: proenkephalin-B [K15840]
